MapMan bin: DNA damage response > nucleotide excision repair (NER) > XPF-ERCC1 DNA repair endonuclease complex > endonuclease component XPF
Species: Helianthus annuus
Database: MapMan bin assignment (PLAZA 5.0)
Identifier: 14.6.4.1
Parent bin: DNA damage response > nucleotide excision repair (NER) > XPF-ERCC1 DNA repair endonuclease complex

Genes assigned to this bin (1):
- HanXRQChr01g0016001
